Caffeine metabolism - Scomber scombrus (Atlantic mackerel)
KEGG pathway ssco00232
Organism: Scomber scombrus (Atlantic mackerel) (Eukaryotes > Animals > Fishes > other Teleostei)
The steps and any description are KEGG's general ones. This genome's genes are matched to them by orthology.
Class: Metabolism > Biosynthesis of other secondary metabolites

## Reactions
- 1-Methylxanthine => 1-Methyluric acid. 1-Methylxanthine + H2O + Oxygen <=> 1-Methyluric acid + Hydrogen peroxide (R07942, EC 1.17.3.2). Catalysed by xanthine dehydrogenase/oxidase: xdh (133976581).
- 1,3,7-Trimethyluric acid => 3,6,8-Trimethylallantoin. 1,3,7-Trimethyluric acid + Oxygen + 2 H2O <=> 3,6,8-Trimethylallantoin + CO2 + Hydrogen peroxide (R07981, EC 1.7.3.3). Catalysed by urate oxidase: uox (133984641).
- 1,7-Dimethylxanthine <=> 5-Acetylamino-6-formylamino-3-methyluracil (R07940, EC 2.3.1.5). Catalysed by arylamine N-acetyltransferase: 133981405, 133981413.
- 1,7-Dimethylxanthine => 1,7-Dimethyluric acid. 1,7-Dimethylxanthine + Oxygen + H2O <=> 1,7-Dimethyluric acid + Hydrogen peroxide (R07977, EC 1.17.3.2). Catalysed by xanthine dehydrogenase/oxidase: xdh.
- Theobromine => 3,7-Dimethyluric acid. Theobromine + H2O + Oxygen <=> 3,7-Dimethyluric acid + Hydrogen peroxide (R07978, EC 1.17.3.2). Catalysed by xanthine dehydrogenase/oxidase: xdh.
- 7-Methylxanthine => 7-Methyluric acid. 7-Methylxanthine + Oxygen + H2O <=> 7-Methyluric acid + Hydrogen peroxide (R07979, EC 1.17.3.2). Catalysed by xanthine dehydrogenase/oxidase: xdh.
